Protein modification > glycosylation > N-linked glycosylation > oligosaccharyl transferase (OST) complex > component OST2
Lotus japonicus, MapMan bin assignment (PLAZA 5.0)

Identifier: 18.1.1.5.2
Parent bin: Protein modification > glycosylation > N-linked glycosylation > oligosaccharyl transferase (OST) complex

Genes assigned to this bin (2):
- Lj4g0004552
- Lj2g0004535
